A KEGG organism pathway
Organism: Poecilia latipinna (sailfin molly) (Eukaryotes > Animals > Fishes > other Teleostei)
Genes are placed on KEGG's reference pathway by orthology. The organism may not use every step.

Interactions and regulation (reference wiring, genes placed by orthology)
  The complex of wasf1 + abi2b/106959332 [ABI2] + brk1 + nckap1 + cyfip2/cyfip1 activates arpc5b group (arpc5b, arpc3, arpc1b, arpc1a, actr2, arpc2, 106939133 [ARPC5], 106953264 [ARPC4], 106958412 [ARPC4], 106936076 [ARPC1A_B], 106957128 [ARPC1A_B], 106937610 [ACTR3], 106940708 [ACTR3], 106941989 [ACTR3], 106946464 [ACTR2]).
  arpc5b group activates actb1 group (actb1, actb2, 106942557 [ACTB_G1], 106945923 [ACTB_G1]).
  wnt16 group (wnt16, wnt4b, wnt4, wnt1, wnt2, wnt2ba, wnt3a, wnt3, wnt5b, wnt6b, wnt7ab, wnt7aa, wnt10a, wnt10b, wnt11, 106946636 [WNT2], 106941263 [WNT5], 106939313 [WNT11]) activates fzd10 group (fzd10, fzd9b, fzd5, fzd8a, fzd3a, fzd4, fzd6, 106938638 [FZD5_8], 106950481 [FZD3], 106939621 [FZD1_7], 106959643 [FZD1_7]).
  fzd10 group activates dvl2 group (dvl2, dvl3b, dvl1, 106946946 [DVL]).
  dvl2 group inhibits the complex of gsk3ba + axin1/106959222 [AXIN1] + apc/apc2.
  cdh2 group (cdh2, cdh5, cdh7, cdh11, cdh12, cdh13, cdh15, cdh16, cdh17, cdh18, cdh20, cdh23, cdh22, 106961215 [CDH4], 106944874 [CDH10], 106939882 [CDH1]) dissociates from ctnnb1/106953978 [CTNNB1].
  ctnnb1/106953978 [CTNNB1] indirectly activates ctnnb1/106953978 [CTNNB1].
  ctnnb1/106953978 [CTNNB1] dissociates from ctnna1.
  ctnnb1/106953978 [CTNNB1] activates the complex of lef1 group (lef1, tcf7, tcf7l2, 106958964 [TCF7], 106962954 [TCF7L1], 106963692 [TCF7L1]) + crebbpb group (crebbpb, crebbpa, ep300b, 106961264 [EP300]).
  ctnna1 inhibits ikbkb group (ikbkb, ikbkg, 106944810 [IKBKA], 106960919 [IKBKA]).
  ikbkb group activates nfkbiab/106935622 [NFKBIA] by phosphorylation.
  nfkbiab/106935622 [NFKBIA] dissociates from the complex of nfkb1 + rela.
  vav2 group (vav2, vav1, vav3a, 106948691 [VAV]) activates cdc42 group (cdc42, 106951123 [CDC42], 106951125 [CDC42], 106952231 [CDC42], 106954128 [CDC42]) and rac2 group (rac2, rac3, 106957004 [RAC1], 106961755 [RAC1], 106961760 [RAC1], 106961762 [RAC1], 106961773 [RAC1]).
  rhoab group (rhoab, 106959654 [RHOA], 106960220 [RHOA], 106960333 [RHOA], 106962714 [RHOA], 106964421 [RHOA]) activates rock1 group (rock1, rock2a, 106942340 [ROCK2], 106943130 [ROCK2], 106953737 [ROCK2]).
  rock1 group indirectly activates ikbkb group.
  gsk3ba inhibits ctnnb1/106953978 [CTNNB1] by phosphorylation.
  106950270 [PCDHGC] inhibits ptk2bb/106956919 [PTK2B] and ptk2.
  ptk2bb/106956919 [PTK2B] inhibits rac2 group.
  ptk2bb/106956919 [PTK2B] inhibits gsk3ba by phosphorylation.
  rac2 group activates wasf1.
  106950270 [PCDHGC] indirectly activates axin1/106959222 [AXIN1].
  axin1/106959222 [AXIN1] activates the complex of gsk3ba + apc/apc2 + csnk1a1.
  106950270 [PCDHGC] inhibits ctnnb1/106953978 [CTNNB1].
  ppp1r1b/106949713 [PPP1R1B] inhibits ppp1cab group (ppp1cab, ppp1cc, ppp1cb, 106938008 [PPP1C], 106955798 [PPP1C], 106955979 [PPP1C]).
  cdh2 group binds ctnnb1/106953978 [CTNNB1] and jupa.
  cdh2 group activates egfra/erbb2/106934486 [EGFR], fgfr1a/106947031 [FGFR1], met, flt4/kdr, igf1ra/106949861 [IGF1R] and pdgfra/pdgfrb.
  jupa binds ctnna1.
  ctnna1 binds actb1 group and afdnb group (afdnb, lima1a, vcl, actn1, 106949432 [FMN1], 106935365 [AF6], 106959441 [VCL], 106964447 [VCL], 106956878 [ACTN1_4]).
  ctnna1 activates the complex of wwc1 + nf2a/nf2b.
  afdnb group binds actb1 group.
  ctnnb1/106953978 [CTNNB1] binds ctnna1.
  arhgap35b/106936925 [ARHGAP35] inhibits rhoab group.
  wwc1 activates lats2/lats1.
  lats2/lats1 inhibits the complex of tead3a group (tead3a, tead1b, tead3b, tead4, 106936407 [TEAD], 106955193 [TEAD]) + yap1/106955043 [YAP1] by phosphorylation.
  nf2a/nf2b activates the complex of sav1 + stk3.
  The complex of sav1 + stk3 activates lats2/lats1 by phosphorylation.
  pcdh1a/pcdh7a inhibits ppp1cab group and ctnnb1/106953978 [CTNNB1].
  pcdh12 group (pcdh12, pcdh8.2, pcdh19, 106944085 [PCDH12_17_18]) indirectly activates the complex of gsk3ba + apc/apc2 + csnk1a1.
  pcdh12/pcdh8.2/106944085 [PCDH12_17_18] activates taok3a group (taok3a, taok2b, 106936956 [TAO], 106943159 [TAO], 106947985 [TAO]).
  pcdh12/pcdh8.2/106944085 [PCDH12_17_18] binds cdh2/cdh11.
  mapk11 group (mapk11, mapk13, mapk14b, mapk12a, mapk14a, 106943350 [P38], 106943627 [P38], 106947659 [P38]) activates the complex of cdh2 + pcdh12/pcdh8.2/106944085 [PCDH12_17_18] + taok3a group.
  egfra/erbb2/106934486 [EGFR] indirectly activates rras group (rras, rras2, mrasa, hras, kras, 106942398 [RRAS2], 106951627 [KRAS]).
  rras group activates raf1a.
  raf1a activates map2k1/map2k2a by phosphorylation.
  map2k1/map2k2a activates mapk1/mapk3 by phosphorylation.
  pcdh12/pcdh8.2/106944085 [PCDH12_17_18] binds cdh2 and the complex of wasf1 + abi2b/106959332 [ABI2] + brk1 + nckap1 + cyfip2/cyfip1.
  The complex of wasf1 + abi2b/106959332 [ABI2] + brk1 + nckap1 + cyfip2/cyfip1 activates arpc5b group.
  actb1 group indirectly activates cdh2 and gabra5 group (gabra5, gabra6b, gabra2b, gabrb1, gabrb2a, gabrd, gabrg3, gabrg2, gabrb4, 106944852 [GABRR], 106946502 [GABRB], 106948642 [GABRB], 106941861 [GABRG], 106946501 [GABRG], 106936437 [GABRP]).
  pcdh12 group binds gabra5 group and the complex of wasf1 + abi2b/106959332 [ABI2] + brk1 + nckap1 + cyfip2/cyfip1.
  erbin/106947201 [ERBIN] inhibits shoc2.
  shoc2 activates rras group.
  pkp1a/106954214 [PKP1] inhibits the complex of ywhaba group (ywhaba, ywhaz, ywhaqb, ywhae1, ywhag1, ywhag2, 106935438 [YWHAB_Q_Z], 106947997 [YWHAB_Q_Z], 106961330 [YWHAB_Q_Z], 106936765 [YWHAE], 106936767 [YWHAE]) + yap1/106955043 [YAP1].
  106953804 [PKP2] indirectly activates yap1/106955043 [YAP1].
  pcdh15a binds cdh23.
  cdh23 binds ush1c/ush1gb/ush1ga.
  ush1c/ush1gb/ush1ga binds myo1eb group (myo1eb, myo1ha, myo1d, myo1b, myo1ea, myo1hb, 106937769 [MYO1], 106940747 [MYO1], 106941259 [MYO1], 106951941 [MYO1], 106957922 [MYO1], 106959425 [MYO7A]).
  cdh23 binds pcdh15a.
  pcdh15a binds the complex of lhfpl4b group (lhfpl4b, lhfpl6, lhfpl4a, lhfpl2a, lhfpl5a, lhfpl3, lhfpl5b, 106938323 [LHFPL], 106956829 [LHFPL]) + tmie + tmc5 group (tmc5, tmc1, tmc2b, tmc8, tmc6b, tmc4, tmc2a, 106936691 [TMC], 106942697 [TMC]) + cib2/106938658 [CIB2].
  wnt16 group activates fzd10 group.
  fzd10 group indirectly activates ctnnb1/106953978 [CTNNB1].
  ctnnb1/106953978 [CTNNB1] activates the complex of lef1 group + crebbpb group.
  dsc2l binds the complex of pkp3a group (pkp3a, pkp3b, pkp1a, 106954214 [PKP1], 106953804 [PKP2]) + dspa + jupa.
  dsc2l indirectly activates gja1b and scn1ba group (scn1ba, scn2b, 106942664 [SCN4B], 106934650 [SCN5A]).
  The complex of pkp3a group + dspa + jupa binds krt18a.1 group (krt18a.1, krt18, krt1-c5, krt8, krt5, vim, vimr1, 106935312 [KRT1], 106939082 [KRT1], 106939084 [KRT1], 106946431 [KRT1], 106951891 [KRT1], 106954119 [KRT1], 106961651 [KRT1], 106961652 [KRT1], 106963826 [KRT1], 106963836 [KRT1], 106963842 [KRT1], 106963843 [KRT1], 106963844 [KRT1], 106963845 [KRT1], 106934905 [KRT2], 106935309 [KRT2], 106943307 [KRT2], 106952775 [KRT2], 106952776 [KRT2], 106954120 [KRT2], 106961413 [DES]).
  jupa inhibits ctnnb1/106953978 [CTNNB1].
  fat4/106939803 [FAT4] binds the complex of mpdz/106934743 [MPDZ] + mpp5/106935218 [MPP5] and rereb/rerea.
  celsr3/celsr2/celsr1a binds the complex of celsr3/celsr2/celsr1a + 106935506 [VANGL].
  fat1a/fat2/fat3b binds rereb/rerea, abi2b group (abi2b, nckap1, cyfip2, cyfip1, brk1, wasf1, 106959332 [ABI2]) and vaspb/106941093 [VASP].
  106935506 [VANGL] activates prickle2b group (prickle2b, prickle1, prickle3, prickle1a, 106956425 [PRICKLE]).
  wnt5b group (wnt5b, wnt11, 106941263 [WNT5], 106939313 [WNT11]) activates the complex of celsr3/celsr2/celsr1a + fzd10 group.
  The complex of celsr3/celsr2/celsr1a + fzd10 group activates the complex of dvl2 group + ankrd6b/106951685 [ANKRD6].
  The complex of dvl2 group + ankrd6b/106951685 [ANKRD6] activates daam1b/daam1/daam2.
  The complex of dvl2 group + ankrd6b/106951685 [ANKRD6] indirectly activates rac2 group.
  daam1b/daam1/daam2 dissociates from rhoab group.
  rhoab group indirectly activates mapk8a group (mapk8a, mapk9, mapk10, mapk8b).
  rac2 group indirectly activates mapk8a group.

Genes
  106946636: wingless-type MMTV integration site family, member 2 [K00182]
  wnt2 (106953496): wingless-type MMTV integration site family, member 2 [K00182]
  wnt2ba (106955533): wingless-type MMTV integration site family, member 2 [K00182]
  wnt3a (106940856): wingless-type MMTV integration site family, member 3 [K00312]
  wnt3 (106945114): wingless-type MMTV integration site family, member 3 [K00312]
  wnt4b (106951122): wingless-type MMTV integration site family, member 4 [K00408]
  wnt4 (106964682): wingless-type MMTV integration site family, member 4 [K00408]
  106941263: protein Wnt-5a isoform X1 [K00444]
  wnt5b (106962322): protein Wnt-5b isoform X1 [K00444]
  wnt6b (106948454): wingless-type MMTV integration site family, member 6 [K00445]
  wnt7ab (106948082): protein Wnt-7a [K00572]
  wnt7aa (106963944): protein Wnt-7a-like [K00572]
  wnt10a (106948463): wingless-type MMTV integration site family, member 10 [K01357]
  wnt10b (106955350): wingless-type MMTV integration site family, member 10 [K01357]
  106939313: wingless-type MMTV integration site family, member 11 [K01384]
  wnt11 (106951575): wingless-type MMTV integration site family, member 11 [K01384]
  wnt16 (106938913): wingless-type MMTV integration site family, member 16 [K01558]
  apc (106939086): adenomatous polyposis coli protein isoform X1 [K02085]
  apc2 (106942250): adenomatous polyposis coli protein 2 [K02085]
  ctnnb1 (106950908): catenin beta 1 [K02105]
  106953978: catenin beta 1 [K02105]
  106959222: axin 1 [K02157]
  axin1 (106962176): axin 1 [K02157]
  fzd3a (106947511): frizzled 3 [K02329]
  106950481: frizzled 3 [K02329]
  dvl2 (106945530): segment polarity protein dishevelled [K02353]
  106946946: segment polarity protein dishevelled [K02353]
  dvl3b (106951513): segment polarity protein dishevelled [K02353]
  dvl1 (106954258): segment polarity protein dishevelled [K02353]
  fzd4 (106955564): frizzled 4 [K02354]
  fzd5 (106935843): frizzled 5/8 [K02375]
  106938638: frizzled 5/8 [K02375]
  fzd8a (106964702): frizzled 5/8 [K02375]
  fzd6 (106950888): frizzled 6 [K02376]
  106939621: frizzled-7-A-like [K02432]
  106959643: frizzled-1-like [K02432]
  nfkb1 (106958578): LOW QUALITY PROTEIN: nuclear factor NF-kappa-B p105 subunit [K02580]
  tcf7 (106935267): transcription factor 7 isoform X1 [K02620]
  106958964: transcription factor 7-like 1-A [K02620]
  hras (106953713): GTPase HRas [K02833]
  fzd10 (106934452): frizzled 9/10 [K02842]
  fzd9b (106945715): frizzled 9/10 [K02842]
  gsk3ba (106959387): glycogen synthase kinase-3 beta isoform X1 [K03083; EC 2.7.11.26]
  wnt1 (106955351): wingless-type MMTV integration site family, member 1 [K03209]
  106934486: melanoma receptor tyrosine-protein kinase [K04361; EC 2.7.10.1]
  egfra (106948569): epidermal growth factor receptor [K04361; EC 2.7.10.1]
  fgfr1a (106945036): fibroblast growth factor receptor 1-A-like isoform X1 [K04362; EC 2.7.10.1]
  106947031: fibroblast growth factor receptor 1-A-like isoform X1 [K04362; EC 2.7.10.1]
  pdgfra (106963502): platelet-derived growth factor receptor alpha [K04363; EC 2.7.10.1]
  raf1a (106948092): RAF proto-oncogene serine/threonine-protein kinase isoform X1 [K04366; EC 2.7.11.1]
  map2k1 (106956367): dual specificity mitogen-activated protein kinase kinase 1 [K04368; EC 2.7.12.2]
  map2k2a (106959224): dual specificity mitogen-activated protein kinase kinase 2 [K04369; EC 2.7.12.2]
  mapk1 (106947478): mitogen-activated protein kinase 1 [K04371; EC 2.7.11.24]
  mapk3 (106957415): mitogen-activated protein kinase 1-like [K04371; EC 2.7.11.24]
  106957004: ras-related C3 botulinum toxin substrate 1 [K04392]
  106961755: ras-related C3 botulinum toxin substrate 1-like [K04392]
  106961760: ras-related C3 botulinum toxin substrate 1-like [K04392]
  106961762: ras-related C3 botulinum toxin substrate 1-like isoform X1 [K04392]
  106961773: ras-related C3 botulinum toxin substrate 1-like [K04392]
  106951123: cell division control protein 42 homolog [K04393]
  106951125: cell division control protein 42 homolog isoform X1 [K04393]
  106952231: cell division control protein 42 homolog [K04393]
  106954128: cell division control protein 42 homolog isoform X1 [K04393]
  cdc42 (106964683): cell division control protein 42 homolog [K04393]
  stk3 (106938036): serine/threonine-protein kinase 3 isoform X1 [K04412]
  106936956: serine/threonine-protein kinase TAO1-like [K04429; EC 2.7.11.1]
  106943159: serine/threonine-protein kinase TAO2-like [K04429; EC 2.7.11.1]
  taok3a (106945245): serine/threonine-protein kinase TAO3 isoform X1 [K04429; EC 2.7.11.1]
  106947985: serine/threonine-protein kinase TAO1-like [K04429; EC 2.7.11.1]
  taok2b (106956247): serine/threonine-protein kinase TAO2 isoform X1 [K04429; EC 2.7.11.1]
  mapk8a (106944787): mitogen-activated protein kinase 8-like isoform X1 [K04440; EC 2.7.11.24]
  mapk9 (106954976): mitogen-activated protein kinase 9-like isoform X1 [K04440; EC 2.7.11.24]
  mapk10 (106959048): mitogen-activated protein kinase 10 isoform X1 [K04440; EC 2.7.11.24]
  mapk8b (106962379): mitogen-activated protein kinase 8 isoform X1 [K04440; EC 2.7.11.24]
  mapk11 (106938139): mitogen-activated protein kinase 11-like [K04441; EC 2.7.11.24]
  106943350: mitogen-activated protein kinase 12-like [K04441; EC 2.7.11.24]
  106943627: mitogen-activated protein kinase 12-like [K04441; EC 2.7.11.24]
  106947659: mitogen-activated protein kinase 14A-like [K04441; EC 2.7.11.24]
  mapk13 (106947839): mitogen-activated protein kinase 13-like [K04441; EC 2.7.11.24]
  mapk14b (106955117): mitogen-activated protein kinase 14A isoform X1 [K04441; EC 2.7.11.24]
  mapk12a (106955889): mitogen-activated protein kinase 12-like [K04441; EC 2.7.11.24]
  mapk14a (106960475): mitogen-activated protein kinase 14A-like [K04441; EC 2.7.11.24]
  106944810: inhibitor of nuclear factor kappa-B kinase subunit alpha-like [K04467; EC 2.7.11.10]
  106960919: inhibitor of nuclear factor kappa-B kinase subunit alpha-like [K04467; EC 2.7.11.10]
  106962954: transcription factor 7-like 1-A isoform X1 [K04490]
  106963692: transcription factor 7-like 1-A [K04490]
  tcf7l2 (106949585): transcription factor 7-like 2 isoform X1 [K04491]
  lef1 (106958163): lymphoid enhancer-binding factor 1 isoform X1 [K04492]
  crebbpb (106942609): CREB-binding protein-like isoform X1 [K04498; EC 2.3.1.48]
  crebbpa (106945963): CREB-binding protein isoform X1 [K04498; EC 2.3.1.48]
  106961264: CREB-binding protein-like [K04498; EC 2.3.1.48]
  ep300b (106961601): histone acetyltransferase p300 [K04498; EC 2.3.1.48]
  psen1 (106951976): presenilin 1 [K04505; EC 3.4.23.-]
  106935506: vang-like protein 1 isoform X1 [K04510]
  prickle2b (106953646): prickle [K04511]
  106956425: prickle [K04511]
  prickle1 (106959309): prickle [K04511]
  prickle3 (106964829): prickle [K04511]
  prickle1a (106965281): prickle [K04511]
  daam1b (106949068): disheveled-associated activator of morphogenesis 1-like isoform X1 [K04512]
  daam1 (106951690): disheveled-associated activator of morphogenesis 1 [K04512]
  daam2 (106953961): disheveled-associated activator of morphogenesis 2 isoform X1 [K04512]
  106959654: rho-related GTP-binding protein RhoA-A-like [K04513]
  106960220: rho-related GTP-binding protein RhoA-C isoform X1 [K04513]
  106960333: transforming protein RhoA [K04513]
  106962714: rho-related GTP-binding protein RhoA-D isoform X1 [K04513]
  106964421: rho-related GTP-binding protein RhoC-like [K04513]
  rhoab (106965113): rho-related GTP-binding protein RhoA-B-like [K04513]
  rock1 (106948715): rho-associated protein kinase 1 isoform X1 [K04514; EC 2.7.11.39]
  psen2 (106942401): presenilin 2 [K04522; EC 3.4.23.-]
  celsr1a (106956519): cadherin EGF LAG seven-pass G-type receptor 1 [K04600]
  celsr2 (106954839): cadherin EGF LAG seven-pass G-type receptor 2 [K04601]
  celsr3 (106947410): cadherin EGF LAG seven-pass G-type receptor 3 [K04602]
  106935622: NF-kappa-B inhibitor alpha-like [K04734]
  nfkbiab (106954015): NF-kappa-B inhibitor alpha [K04734]
  rela (106938010): transcription factor p65-like isoform X1 [K04735]
  106934650: sodium channel protein type 4 subunit alpha-like isoform X1 [K04838]
  scn1ba (106964728): sodium channel subunit beta-1-like isoform X1 [K04845]
  scn2b (106945685): voltage-gated sodium channel type II beta [K04846]
  106942664: hepatitis A virus cellular receptor 1-like isoform X1 [K04848]
  erbb2 (106956127): receptor tyrosine-protein kinase erbB-2 isoform X1 [K05083; EC 2.7.10.1]
  106949861: insulin-like growth factor 1 receptor [K05087; EC 2.7.10.1]
  igf1ra (106956234): insulin-like growth factor 1 receptor [K05087; EC 2.7.10.1]
  pdgfrb (106939821): platelet-derived growth factor receptor beta-like [K05089; EC 2.7.10.1]
  pdgfrb (106948556): platelet-derived growth factor receptor beta [K05089; EC 2.7.10.1]
  flt4 (106947099): vascular endothelial growth factor receptor 3 [K05097; EC 2.7.10.1]
  kdr (106963463): vascular endothelial growth factor receptor 2 isoform X1 [K05098; EC 2.7.10.1]
  met (106953500): hepatocyte growth factor receptor isoform X1 [K05099; EC 2.7.10.1]
  ryk (106961410): tyrosine-protein kinase RYK isoform X1 [K05128; EC 2.7.10.1]
  gabra5 (106938198): gamma-aminobutyric acid receptor subunit alpha-5 [K05175]
  gabra6b (106948643): gamma-aminobutyric acid receptor subunit alpha-6 [K05175]
  gabra2b (106957943): gamma-aminobutyric acid receptor subunit alpha-2-like isoform X1 [K05175]
  gabrb1 (106935483): gamma-aminobutyric acid receptor subunit beta-1-like [K05181]
  106946502: gamma-aminobutyric acid receptor subunit beta-3-like isoform X1 [K05181]
  106948642: gamma-aminobutyric acid receptor subunit beta-2-like [K05181]
  gabrb2a (106955392): gamma-aminobutyric acid receptor subunit beta-2 isoform X1 [K05181]
  gabrd (106952645): gamma-aminobutyric acid receptor subunit delta [K05184]
  gabrg3 (106938314): gamma-aminobutyric acid receptor subunit gamma [K05186]
  106941861: gamma-aminobutyric acid receptor subunit gamma [K05186]
  106946501: gamma-aminobutyric acid receptor subunit gamma [K05186]
  gabrg2 (106948641): gamma-aminobutyric acid receptor subunit gamma [K05186]
  106936437: gamma-aminobutyric acid receptor subunit pi-like [K05189]
  106944852: gamma-aminobutyric acid receptor subunit rho-1-like [K05190]
  gabrb4 (106949245): gamma-aminobutyric acid receptor subunit theta [K05192]
  rereb (106940707): arginine-glutamic acid dipeptide repeats protein-like isoform X1 [K05628]
  rerea (106953237): arginine-glutamic acid dipeptide repeats protein isoform X1 [K05628]
  106939882: B-cadherin-like [K05689]
  ctnna1 (106957140): catenin alpha [K05691]
  106942557: actin, cytoplasmic-like [K05692]
  106945923: actin, cytoplasmic 1-like [K05692]
  actb1 (106948335): actin, cytoplasmic 2 [K05692]
  actb2 (106956540): actin, cytoplasmic 1 [K05692]
  actn1 (106953068): alpha-actinin-1 isoform X1 [K05699]
  106956878: alpha-actinin-4-like isoform X1 [K05699]
  vcl (106944815): vinculin [K05700]
  106959441: vinculin [K05700]
  106964447: vinculin-like [K05700]
  106935365: afadin-like [K05702]
  afdnb (106946965): afadin-like isoform X1 [K05702]
  ptk2 (106960438): focal adhesion kinase 1 isoform X1 [K05725; EC 2.7.10.2]
  vav2 (106947403): guanine nucleotide exchange factor VAV2 [K05730]
  vav1 (106948339): proto-oncogene vav isoform X1 [K05730]
  106948691: guanine nucleotide exchange factor VAV3-like isoform X1 [K05730]
  vav3a (106961515): guanine nucleotide exchange factor VAV3 isoform X1 [K05730]
  106936925: rho GTPase-activating protein 35-like [K05732]
  arhgap35b (106957919): rho GTPase-activating protein 35 [K05732]
  cyfip2 (106935082): cytoplasmic FMR1-interacting protein 2 isoform X1 [K05749]
  cyfip1 (106939223): cytoplasmic FMR1-interacting protein 1 homolog [K05749]
  nckap1 (106943424): nck-associated protein 1 [K05750]
  abi2b (106958021): abl interactor 2 isoform X1 [K05751]
  106959332: abl interactor 2-like isoform X1 [K05751]
  brk1 (106941225): protein BRICK1 [K05752]
  wasf1 (106950138): wiskott-Aldrich syndrome protein family member 1 isoform X1 [K05753]
  arpc5b (106936154): actin-related protein 2/3 complex subunit 5-like [K05754]
  106939133: actin-related protein 2/3 complex subunit 5-like [K05754]
  106953264: actin-related protein 2/3 complex subunit 4 [K05755]
  106958412: actin-related protein 2/3 complex subunit 4-like [K05755]
  arpc3 (106946658): actin-related protein 2/3 complex subunit 3 [K05756]
  106936076: actin-related protein 2/3 complex subunit 1A-like [K05757]
  arpc1b (106937606): actin-related protein 2/3 complex subunit 1B-like [K05757]
  106957128: actin-related protein 2/3 complex subunit 1B-like [K05757]
  arpc1a (106957129): actin-related protein 2/3 complex subunit 1A [K05757]
  arpc2 (106954121): actin-related protein 2/3 complex subunit 2 [K05758]
  ptk2bb (106934683): protein-tyrosine kinase 2-beta-like isoform X1 [K05871; EC 2.7.10.2]
  106956919: protein-tyrosine kinase 2-beta-like [K05871; EC 2.7.10.2]
  106935218: MAGUK p55 subfamily member 5 [K06091]
  mpp5 (106957935): MAGUK p55 subfamily member 5 [K06091]
  106934743: multiple PDZ domain protein [K06095]
  mpdz (106956100): multiple PDZ domain protein [K06095]
  psenen (106945876): presenilin enhancer 2 [K06170]
  ncstn (106940991): nicastrin [K06171]
  aph1b (106935386): gamma-secretase subunit APH-1 [K06172]
  106938008: serine/threonine-protein phosphatase PP1-beta catalytic subunit [K06269; EC 3.1.3.16]
  106955798: serine/threonine-protein phosphatase PP1-beta catalytic subunit-like [K06269; EC 3.1.3.16]
  106955979: serine/threonine-protein phosphatase alpha-2 isoform-like [K06269; EC 3.1.3.16]
  ppp1cab (106956112): serine/threonine-protein phosphatase alpha-2 isoform-like [K06269; EC 3.1.3.16]
  ppp1cc (106957695): serine/threonine-protein phosphatase PP1-gamma catalytic subunit [K06269; EC 3.1.3.16]
  ppp1cb (106964674): serine/threonine-protein phosphatase PP1-beta catalytic subunit [K06269; EC 3.1.3.16]
  106941093: vasodilator-stimulated phosphoprotein-like [K06274]
  vaspb (106945126): vasodilator-stimulated phosphoprotein-like isoform X1 [K06274]
  cdh5 (106939975): cadherin 5, type 2, VE-cadherin [K06533]
  ywhae1 (106935707): 14-3-3 protein epsilon-like isoform X1 [K06630]
  106936765: 14-3-3 protein epsilon-like isoform X1 [K06630]
  106936767: 14-3-3 protein epsilon isoform X1 [K06630]
  106955286: disintegrin and metalloproteinase domain-containing protein 10-like [K06704; EC 3.4.24.81]
  106958140: disintegrin and metalloproteinase domain-containing protein 10-like [K06704; EC 3.4.24.81]
  106958532: disintegrin and metalloproteinase domain-containing protein 10-like [K06704; EC 3.4.24.81]
  cdh2 (106961526): cadherin 2, type 1, N-cadherin [K06736]
  106961215: cadherin-4-like [K06797]
  cdh7 (106947342): cadherin 7, type 2 [K06799]
  106944874: cadherin 10, type 2, T2-cadherin [K06802]
  cdh11 (106939772): cadherin 11, type 2, OB-cadherin [K06803]
  cdh12 (106959516): cadherin 12, type 2, N-cadherin 2 [K06804]
  cdh18 (106935933): cadherin 18, type 2 [K06805]
  cdh20 (106938914): cadherin 20, type 2 [K06807]
  cdh13 (106949651): cadherin 13, H-cadherin [K06808]
  cdh15 (106946108): cadherin 15, M-cadherin [K06809]
  cdh16 (106947231): cadherin 16, KSP-cadherin [K06810]
  cdh17 (106945846): cadherin 17, LI cadherin [K06811]
  cdh22 (106959734): cadherin 22 [K06812]
  cdh23 (106952688): cadherin 23 [K06813]
  ikbkb (106956804): inhibitor of nuclear factor kappa-B kinase subunit beta [K07209; EC 2.7.11.10]
  ikbkg (106955713): NF-kappa-B essential modulator [K07210]
  gja1b (106944844): gap junction alpha-1 protein [K07372]
  dsc2l (106958828): desmocollin-2-like [K07601]
  krt18a.1 (106935310): keratin, type I cytoskeletal 18-like [K07604]
  106935312: keratin, type I cytoskeletal 18-like [K07604]
  106939082: keratin, type I cytoskeletal 13-like isoform X1 [K07604]
  106939084: keratin, type I cytoskeletal 13-like [K07604]
  106946431: keratin, type I cytoskeletal 18-like isoform X1 [K07604]
  106951891: keratin, type I cytoskeletal 13-like [K07604]
  krt18 (106952773): keratin, type I cytoskeletal 18 [K07604]
  106954119: keratin, type I cytoskeletal 18-like [K07604]
  krt1-c5 (106954303): keratin, type I cytoskeletal 18-like [K07604]
  106961651: keratin, type I cytoskeletal 13-like [K07604]
  106961652: keratin, type I cytoskeletal 13-like [K07604]
  106963826: keratin, type I cytoskeletal 13-like isoform X1 [K07604]
  106963836: keratin, type I cytoskeletal 13-like [K07604]
  106963842: keratin, type I cytoskeletal 19-like [K07604]
  106963843: keratin, type I cytoskeletal 13-like isoform X1 [K07604]
  106963844: keratin, type I cytoskeletal 13-like [K07604]
  106963845: keratin, type I cytoskeletal 13-like [K07604]
  106934905: keratin, type II cytoskeletal 8-like [K07605]
  krt8 (106935308): keratin, type II cytoskeletal 8-like [K07605]
  106935309: keratin, type II cytoskeletal 8-like [K07605]
  106943307: keratin, type II cytoskeletal 8-like [K07605]
  krt5 (106947658): intermediate filament protein ON3-like [K07605]
  106952775: keratin, type II cytoskeletal 8-like [K07605]
  106952776: keratin, type II cytoskeletal 8-like isoform X1 [K07605]
  106954120: intermediate filament protein ON3-like isoform X1 [K07605]
  vim (106935724): vimentin [K07606]
  vimr1 (106947079): vimentin [K07606]
  106961413: desmin-like [K07610]
  kras (106935770): GTPase KRas [K07827]
  106951627: GTPase KRas [K07827]
  rras (106936569): ras-related protein R-Ras2-like [K07830]
  106942398: ras-related protein R-Ras2-like [K07830]
  rras2 (106960645): ras-related protein R-Ras2 [K07830]
  mrasa (106956437): ras-related protein M-Ras [K07831]
  rac2 (106953407): Ras-related C3 botulinum toxin substrate 2 [K07860]
  rac3 (106962762): ras-related C3 botulinum toxin substrate 3 [K07861]
  lats2 (106937363): serine/threonine-protein kinase LATS2 [K08791; EC 2.7.11.1]
  lats1 (106953164): serine/threonine-protein kinase LATS1 [K08791; EC 2.7.11.1]
  csnk1a1 (106964356): casein kinase I isoform alpha isoform X1 [K08957; EC 2.7.11.1]
  106936407: transcriptional enhancer factor TEF-3-like [K09448]
  tead3a (106946652): transcriptional enhancer factor TEF-5-like isoform X1 [K09448]
  tead1b (106947921): transcriptional enhancer factor TEF-1 isoform X1 [K09448]
  tead3b (106954211): transcriptional enhancer factor TEF-5 isoform X1 [K09448]
  106955193: transcriptional enhancer factor TEF-1-like [K09448]
  tead4 (106959251): transcriptional enhancer factor TEF-3 [K09448]
  jupa (106963833): junction plakoglobin-like isoform X1 [K10056]
  106937769: unconventional myosin-Ic-like isoform X1 [K10356]
  106940747: unconventional myosin-If-like [K10356]
  myo1eb (106941235): unconventional myosin-Ie-like isoform X1 [K10356]
  106941259: unconventional myosin-If-like [K10356]
  myo1ha (106944556): unconventional myosin-Ih-like [K10356]
  myo1d (106945116): unconventional myosin-Id [K10356]
  myo1b (106950102): unconventional myosin-Ib isoform X1 [K10356]
  106951941: unconventional myosin-Id-like [K10356]
  106957922: unconventional myosin-Ic-like isoform X1 [K10356]
  myo1ea (106960657): unconventional myosin-Ie isoform X1 [K10356]
  myo1hb (106963305): unconventional myosin-Ih-like [K10356]
  106959425: unconventional myosin-VIIa-like isoform X1 [K10359]
  106949432: formin-like isoform X1 [K10367]
  dspa (106958826): desmoplakin isoform X1 [K10381]
  pkp1a (106946645): plakophilin 1 [K10387]
  106954214: plakophilin 1 [K10387]
  106953804: plakophilin 2 [K12642]
  erbin (106935589): erbb2-interacting protein [K12796]
  106947201: erbb2-interacting protein [K12796]
  106949713: protein phosphatase 1 regulatory subunit 1B [K15494]
  ppp1r1b (106950757): protein phosphatase 1 regulatory subunit 1B [K15494]
  106935438: 14-3-3 protein beta/alpha-1-like [K16197]
  ywhaba (106947331): 14-3-3 protein beta/alpha-1 [K16197]
  106947997: 14-3-3 protein beta/alpha-1-like [K16197]
  ywhaz (106953157): 14-3-3 protein zeta/delta [K16197]
  ywhaqb (106954182): 14-3-3 protein theta [K16197]
  106961330: 14-3-3 protein beta/alpha-B-like [K16197]
  ywhag1 (106947051): 14-3-3 protein gamma-1 [K16198]
  ywhag2 (106952795): 14-3-3 protein gamma-B [K16198]
  106950270: protocadherin gamma-C5-like [K16497]
  pcdh1a (106949846): protocadherin-1-like [K16498]
  pcdh7a (106954671): protocadherin-7-like [K16498]
  106944085: protocadherin-10-like [K16499]
  pcdh12 (106950512): protocadherin-18-like isoform X1 [K16499]
  pcdh8.2 (106954897): protocadherin-8-like [K16499]
  pcdh15a (106937443): protocadherin-15 [K16500]
  fat1a (106944118): protocadherin Fat 1 isoform X1 [K16506]
  fat2 (106949925): protocadherin Fat 1/3 [K16506]
  fat3b (106950590): protocadherin Fat 3-like isoform X1 [K16506]
  106939803: protocadherin Fat 4 [K16669]
  fat4 (106955248): protocadherin Fat 4 [K16669]
  nf2a (106945266): merlin [K16684]
  nf2b (106950057): merlin [K16684]
  wwc1 (106964865): protein KIBRA [K16685]
  sav1 (106946978): scaffold protein salvador [K16686]
  106955043: transcriptional coactivator YAP1 [K16687]
  yap1 (106957728): transcriptional coactivator YAP1 [K16687]
  106946464: actin-related protein 2-like isoform X1 [K17260]
  actr2 (106955383): actin-related protein 2 isoform X1 [K17260]
  106942340: rho-associated protein kinase 2-like [K17388; EC 2.7.11.39]
  106943130: rho-associated protein kinase 2-like [K17388; EC 2.7.11.39]
  rock2a (106950198): rho-associated protein kinase 2-like [K17388; EC 2.7.11.39]
  106953737: rho-associated protein kinase 2-like isoform X1 [K17388; EC 2.7.11.39]
  106937610: actin-related protein 3B-like isoform X1 [K18584]
  106940708: actin-related protein 3 [K18584]
  106941989: actin-related protein 3 [K18584]
  shoc2 (106959086): leucine-rich repeat protein SHOC2 [K19613]
  106951685: ankyrin repeat domain-containing protein 6 [K21435]
  ankrd6b (106957769): ankyrin repeat domain-containing protein 6 [K21435]
  ush1c (106948430): harmonin [K21877]
  ush1gb (106935966): Usher syndrome type-1G protein [K21878]
  ush1ga (106949104): Usher syndrome type-1G protein [K21878]
  106936691: transmembrane channel-like protein 6 [K21988]
  tmc5 (106937383): transmembrane channel-like protein 5 [K21988]
  106942697: transmembrane channel-like protein 1 isoform X1 [K21988]
  tmc1 (106950440): transmembrane channel-like protein 1 isoform X1 [K21988]
  tmc2b (106950445): transmembrane channel-like protein 1 isoform X1 [K21988]
  tmc8 (106951263): transmembrane channel-like protein 8 [K21988]
  tmc6b (106951266): transmembrane channel-like protein 6 isoform X1 [K21988]
  tmc4 (106953516): transmembrane channel-like protein 4 [K21988]
  tmc2a (106957644): transmembrane channel-like protein 2 [K21988]
  lima1a (106963997): LIM domain and actin-binding protein 1-like isoform X1 [K23026]
  106938658: calcium and integrin-binding protein 2 [K23837]
  cib2 (106956560): calcium and integrin-binding protein 2 [K23837]
  106938323: lipoma HMGIC fusion partner-like 3 protein [K23893]
  lhfpl4b (106940066): lipoma HMGIC fusion partner-like 3 protein isoform X1 [K23893]
  lhfpl6 (106945571): lipoma HMGIC fusion partner [K23893]
  lhfpl4a (106947663): lipoma HMGIC fusion partner-like 4 protein [K23893]
  lhfpl2a (106952256): lipoma HMGIC fusion partner-like 2 protein [K23893]
  lhfpl5a (106955118): tetraspan membrane protein of hair cell stereocilia homolog [K23893]
  106956829: lipoma HMGIC fusion partner-like 2 protein [K23893]
  lhfpl3 (106957558): lipoma HMGIC fusion partner-like 3 protein [K23893]
  lhfpl5b (106960470): tetraspan membrane protein of hair cell stereocilia [K23893]
  tmie (106948834): transmembrane inner ear expressed protein [K23907]
  pcdh19 (106946874): protocadherin-19, delta 2 [K28837]
  pkp3a (106947742): plakophilin 3 [K28841]
  pkp3b (106959122): plakophilin 3 [K28841]

This pathway is Cadherin signaling - Poecilia latipinna (sailfin molly).
KEGG pathway plai04519
